Organism: Arabidopsis thaliana
Source: MapMan bin assignment (Mercator4 X4, Ensembl Plants 39)

Component (1):
- AT1G36310 (S-adenosyl-L-methionine-dependent methyltransferases superfamily protein)

MapMan bin: RNA processing > RNA modification > rRNA/tRNA methylation > TRM9-TRM112 tRNA uridine-methyltransferase complex
Identifier: 16.7.7.9
Parent bin: RNA processing > RNA modification > rRNA/tRNA methylation
Child terms with annotated genes: RNA processing > RNA modification > rRNA/tRNA methylation > TRM9-TRM112 tRNA uridine-methyltransferase complex > TRM9 component (1)
